Pentose phosphate pathway in Caloramator proteoclasticus DSM 10124
Subsystem of EMBL GEMs Caloramator proteoclasticus DSM 10124, a genome-scale metabolic model of Caloramator proteoclasticus DSM 10124. It holds 8 reactions and 8 genes.
The model file names no subsystems; reactions are grouped by the subsystem or pathway that their identifiers have in BiGG, VMH, KEGG or MetaCyc, so a group may be only a fragment of its pathway.

reaction | equation | compartment | EC | gene rule | PMID
Glucose 6 phosphate isomerase | D-Glucose 6-phosphate ⇌ Beta D glucose 6 phosphate | cytosol | 5.3.1.9 | WP_027307820.1 | -
Ribose-5-phosphate isomerase | Alpha-D-Ribose 5-phosphate ⇌ D-Ribulose 5-phosphate | cytosol | 5.3.1.6 | WP_027307906.1 | -
Ribulose 5-phosphate 3-epimerase | D-Ribulose 5-phosphate ⇌ D-Xylulose 5-phosphate | cytosol | 5.1.3.1 | WP_027307421.1 | -
Transketolase | Alpha-D-Ribose 5-phosphate + D-Xylulose 5-phosphate ⇌ Glyceraldehyde 3-phosphate + Sedoheptulose 7-phosphate | cytosol | 2.2.1.1 | WP_027309407.1 and WP_073249077.1 | -
Transaldolase | Glyceraldehyde 3-phosphate + Sedoheptulose 7-phosphate ⇌ D-Erythrose 4-phosphate + D-Fructose 6-phosphate | cytosol | 2.2.1.2 | WP_027307966.1 or WP_027309107.1 | -
Sedoheptulose 1,7-bisphosphate D-glyceraldehyde-3-phosphate-lyase | Sedoheptulose 1,7-bisphosphate ⇌ Dihydroxyacetone phosphate + D-Erythrose 4-phosphate | cytosol | 4.1.2.13 | - | -
Transketolase | D-Erythrose 4-phosphate + D-Xylulose 5-phosphate ⇌ D-Fructose 6-phosphate + Glyceraldehyde 3-phosphate | cytosol | 2.2.1.1 | WP_027309407.1 and WP_073249077.1 | -
Phosphofructokinase (s7p) | ATP + Sedoheptulose 7-phosphate → ADP + H+ + Sedoheptulose 1,7-bisphosphate | cytosol | 2.7.1.11 | WP_073249940.1 | -

Genes: WP_027307820.1, WP_073249940.1, WP_027307421.1, WP_027307906.1, WP_027307966.1, WP_027309107.1, WP_027309407.1, WP_073249077.1